# Protein biosynthesis > aminoacyl-tRNA synthetase activities > alanine-tRNA ligase

Organism: Beta vulgaris subsp. vulgaris
Source: MapMan bin assignment (MapMan store resource 534)

Genes assigned to this bin (2):
- bv7_159900_rfdm
- bv9_213020_yxot

Identifier: 17.2.1
Parent bin: Protein biosynthesis > aminoacyl-tRNA synthetase activities
